Organism: Homo sapiens

Predicted complexes listed under this subunit:
1. [this subunit], STOML2 [hu.MAP]
2. WNT9B, [this subunit] [hu.MAP3]

Subunit: NDUFA2